Phosphatidylethanolamine biosynthesis in Hymenobacter coccineus

Class: Phospholipid metabolism. Proteins placed by automatic annotation (unreviewed entries).

Sub-pathway: phosphatidylethanolamine from CDP-diacylglycerol
Step 2 of 2: phosphatidylserine decarboxylase (EC 4.1.1.65). Genes: psd (BEN49_02050, A0A1G1SY47)
  a 1,2-diacyl-sn-glycero-3-phospho-L-serine + H(+) = a 1,2-diacyl-sn-glycero-3-phosphoethanolamine + CO2 [RHEA:20828]
